Organism: Peteryoungia desertarenae ADMK78, genome GCF_005860795.2 (Alphaproteobacteria); 11 of 12 orthologous groups of one pathway present.

- MetL1, Aspartate kinase (COG0527; EC 2.7.2.4): FE840_RS02665 (WP_138287373.1, 424 aa)
- Asd, Aspartate-semialdehyde dehydrogenase (COG0136; EC 1.2.1.11): FE840_RS04325 (WP_138286914.1, 342 aa)
- DapA, 4-hydroxy-tetrahydrodipicolinate synthase (COG0329; EC 4.3.3.7): FE840_RS10490 (WP_138288143.1, 294 aa), FE840_RS13265 (WP_138288660.1, 297 aa), FE840_RS18520 (WP_138289486.1, 301 aa), FE840_RS19150 (WP_138289239.1, 324 aa), FE840_RS19510 (WP_138289193.1, 300 aa)
- DapB, 4-hydroxy-tetrahydrodipicolinate reductase (COG0289; EC 1.17.1.8): FE840_RS05535 (WP_138286006.1, 270 aa)
- DapD, Tetrahydrodipicolinate N-succinyltransferase (COG2171; EC 2.3.1.117): FE840_RS06565 (WP_138285636.1, 286 aa)
- AbgB, N-acetyldiaminopimelate deacetylase (COG1473; EC 3.5.1.47): FE840_RS01655 (WP_138288441.1, 387 aa), FE840_RS03065 (WP_138287298.1, 387 aa), FE840_RS03640 (WP_138287113.1, 379 aa)
- DapF, Diaminopimelate epimerase (COG0253; EC 5.1.1.7): FE840_RS04210 (WP_138286956.1, 302 aa)
- LysA, Diaminopimelate decarboxylase (COG0019; EC 4.1.1.20): FE840_RS00535 (WP_138287983.1, 377 aa), FE840_RS02885 (WP_138287331.1, 422 aa), FE840_RS16485 (WP_138286677.1, 365 aa)
- ARO8, 2-aminoadipate aminotransferase (COG1167; EC 2.6.1.39): FE840_RS13770 (WP_138286069.1, 479 aa), FE840_RS15185 (WP_138286328.1, 404 aa)
- LysX, LysW-2-aminoadipate ligase (COG0189; EC 6.3.2.43): FE840_RS01975 (WP_138288499.1, 309 aa), FE840_RS06190 (WP_138285706.1, 315 aa)
- Saccharopine reductase, EC 1.5.1.10 (COG1748): FE840_RS16490 (WP_138286679.1, 412 aa), FE840_RS16530 (WP_138286691.1, 367 aa)
Not found in this genome: Lys2b (COG3320)

Pathway or system: Lysine biosynthesis.
